Biotin biosynthesis in Chryseobacterium soli

Class: Cofactor biosynthesis. Proteins placed by automatic annotation (unreviewed entries).

Sub-pathway: 7,8-diaminononanoate from 8-amino-7-oxononanoate (SAM route)
Step 1 of 1: adenosylmethionine--8-amino-7-oxononanoate transaminase (EC 2.6.1.62). Genes: bioA (IW15_11120, A0A086A606)
  (8S)-8-amino-7-oxononanoate + S-adenosyl-L-methionine = S-adenosyl-4-methylsulfanyl-2-oxobutanoate + (7R,8S)-7,8-diammoniononanoate [RHEA:16861]

Sub-pathway: biotin from 7,8-diaminononanoate
Step 1 of 2: dethiobiotin synthase (EC 6.3.3.3). Genes: bioD (IW15_11110, A0A086A604)
  (7R,8S)-7,8-diammoniononanoate + CO2 + ATP = (4R,5S)-dethiobiotin + ADP + phosphate + 3 H(+) [RHEA:15805]
  (7R,8S)-8-amino-7-(carboxyamino)nonanoate + ATP = (4R,5S)-dethiobiotin + ADP + phosphate + H(+) [RHEA:63684]
Step 2 of 2: biotin synthase (EC 2.8.1.6). Genes: bioB (IW15_11115, A0A086A605)
  (4R,5S)-dethiobiotin + (sulfur carrier)-SH + 2 reduced [2Fe-2S]-[ferredoxin] + 2 S-adenosyl-L-methionine = (sulfur carrier)-H + biotin + 2 5'-deoxyadenosine + 2 L-methionine + 2 oxidized [2Fe-2S]-[ferredoxin] [RHEA:22060]
